Organism: Zea mays CML247
Source: MaizeGDB_E2P2_CML247 E2P2 pathway table (computationally predicted pathway/genome database)

Reaction steps:
1. benzyl alcohol + acetyl-CoA => benzyl acetate + coenzyme A (EC 2.3.1.224)
   no enzyme is linked to this step in the database
2. benzyl alcohol + benzoyl-CoA => benzyl benzoate + coenzyme A (EC 2.3.1.196)
   enzyme: benzyl alcohol O-benzoyltransferase, encoded by Zm00023ab026390, Zm00023ab026840, Zm00023ab026890, Zm00023ab046010, Zm00023ab090970, Zm00023ab116040, Zm00023ab171220, Zm00023ab181260, Zm00023ab181280, Zm00023ab233830, Zm00023ab285550, Zm00023ab390400, Zm00023ab390420, Zm00023ab397840, Zm00023ab397850
3. S-adenosyl-L-methionine + salicylate => methylsalicylate + S-adenosyl-L-homocysteine (EC 2.1.1.274)
   enzyme: salicylate carboxymethyltransferase, encoded by Zm00023ab126170, Zm00023ab159930
4. S-adenosyl-L-methionine + benzoate => methyl benzoate + S-adenosyl-L-homocysteine (EC 2.1.1.273)
   enzyme: benzoate O-methyltransferase, encoded by Zm00023ab238320, Zm00023ab238350, Zm00023ab238370, Zm00023ab238430, Zm00023ab238440, Zm00023ab238470

Genes (23): Zm00023ab026390, Zm00023ab026840, Zm00023ab026890, Zm00023ab046010, Zm00023ab090970, Zm00023ab116040, Zm00023ab171220, Zm00023ab181260, Zm00023ab181280, Zm00023ab233830, Zm00023ab285550, Zm00023ab390400, Zm00023ab390420, Zm00023ab397840, Zm00023ab397850, Zm00023ab126170, Zm00023ab159930, Zm00023ab238320, Zm00023ab238350, Zm00023ab238370, Zm00023ab238430, Zm00023ab238440, Zm00023ab238470

The pathway described above is: volatile benzenoid biosynthesis I (ester formation)

Identifier: PWY-4203
Pathway class: Volatile Benzenoid Biosynthesis
Evidence in the reference record: author statement, experimental
References: PMID 15326281, 12732318, 9489012, 14617060, 12226525

Summary (from the reference record of this pathway):
General information: A broad variety of volatile ester compounds have been found to constitute components of complex cocktails in numerous plants emitted to serve in both reproductive and vegetative processes. More than 1.000 low-molecular-weight organic compounds have been identified to date [PMID 15326281], most of them components of floral scents. The flower volatiles function as pollinator attractants but may also be involved in defense mechanism, such as airborne signals to attract natural predators of herbivores [PMID 12732318], to directly repel herbivores or to activate defense-related genes in neighboring plants or healthy tissue in infected plants. Methylbenzoate, methylsalicylate, benzylbenzoate and benzylacetate are found and investigated in floral scents of Clarkia breweri and Arabidopsis thaliana. Together with cinnamoic esters, terpenoids, fatty acid derivatives, C5-branched compounds, and various nitrogen and sulfur containing compounds [PMID 15326281] benzenoid esters form the core of physiologically active volatiles in plants. Certain volatiles such as methylsalicylate and methyl jasmonate (jasmonic acid biosynthesis) are also thought to be involved in cell-to-cell signaling. Special information: The acetyl CoA:acetyl alcohol acetyltransferase (BEAT) catalyzes the formation of benzylacetate in Clarkia breweri which represents 20 to 40% of the total scent output of this plant. Two other major volatiles benzylbenzoate and methylsalicylate account for 5% each of the scent [PMID 9489012]. In Arabidopsis thaliana the emission of methylsalicylate and methylbenzoate has been observed as a response to biotic and abiotic stress. The enzyme(s) catalyzing those reactions SAMT (salicylic acid methyltransferase) and BAMT (benzoic acid methyltransferase) - together with the THeobromine synthase termed as SABATH family - represent a structural related group with no significant sequence similarity to other methyltransferases. The Arabidopsis thaliana gene AtBSMT1 and its ortholog in Arabidopsis lyrata (AlBSMT1) can use both substrates (salicylic acid, benzoic acid) but express different substrate affinities [PMID 14617060]. Benzoyl-coenzyme A (CoA):benzyl alcohol benzoyl transferase (BEBT) identified from Clarkia breweri catalyzes the formation of benzylbenzoate (a major volatile) with a broader substrate specificity towards other alcohols and acetyl CoAs. Interestingly, the most similar protein to BEBT found in Arabidopsis does not accept benzoyl CoA but catalyzes the formation of cis-3-hexen-1-yl acetate, another green-leaf volatile using acetyl CoA as substrate [PMID 12226525].
